Glutathione metabolism - Corynebacterium aquatimens
KEGG pathway caqm00480
Organism: Corynebacterium aquatimens (Prokaryotes > Bacteria > Actinomycetota > Corynebacterium)
Genes are placed on KEGG's reference pathway by orthology. The organism may not use every step.
Class: Metabolism > Metabolism of other amino acids

Reactions
- L-Glutamate => gamma-L-Glutamyl-L-cysteine. ATP + L-Glutamate + L-Cysteine <=> ADP + Orthophosphate + gamma-L-Glutamyl-L-cysteine (R00894, EC 6.3.2.2). Catalysed by glutamate---cysteine ligase / carboxylate-amine ligase: ybdK1 (CAQUA_01725).
- Cys-Gly => Glycine + L-Cysteine. Cys-Gly + H2O <=> L-Cysteine + Glycine (R00899, EC 3.4.11.1, 3.4.11.2). Catalysed by leucyl aminopeptidase: pepA (CAQUA_03750); aminopeptidase N: pepN2 (CAQUA_02695).
- R-S-Cysteinylglycine => S-Substituted L-cysteine + Glycine. R-S-Cysteinylglycine + H2O <=> S-Substituted L-cysteine + Glycine (R04951, EC 3.4.11.1, 3.4.11.2). Catalysed by leucyl aminopeptidase: pepA; aminopeptidase N: pepN2.
- NADP+ => NADPH. Isocitrate + NADP+ <=> 2-Oxoglutarate + CO2 + NADPH + H+ (R00267, EC 1.1.1.42). Catalysed by isocitrate dehydrogenase: icd (CAQUA_09415).
- NADP+ => NADPH. 6-Phospho-D-gluconate + NADP+ <=> D-Ribulose 5-phosphate + CO2 + NADPH + H+ (R01528, EC 1.1.1.44). Catalysed by 6-phosphogluconate dehydrogenase: gndA (CAQUA_05925).
- NADP+ => NADPH. beta-D-Glucose 6-phosphate + NADP+ <=> D-Glucono-1,5-lactone 6-phosphate + NADPH + H+ (R02736, EC 1.1.1.363, 1.1.1.49). Catalysed by glucose-6-phosphate 1-dehydrogenase: zwf (CAQUA_05485).
